A KEGG organism pathway
Organism: Vreelandella aquamarina Althf1 (Prokaryotes > Bacteria > other Gammaproteobacteria > Vreelandella)
Projected from a reference pathway through KEGG orthologs, so not all of it need apply to this organism.

Reaction sequence 1:
(1) GTP => 2,5-Diamino-6-(5-phospho-D-ribosylamino)pyrimidin-4(3H)-one. GTP + 4 H2O <=> Formate + 2,5-Diamino-6-(5-phospho-D-ribosylamino)pyrimidin-4(3H)-one + 2 Orthophosphate (R00425, EC 3.5.4.25). Catalysed by GTP cyclohydrolase II: ribA (HAALTHF_12290n), HAALTHF_28510n; 3,4-dihydroxy 2-butanone 4-phosphate synthase / GTP cyclohydrolase II: HAALTHF_28500n.
(2) 2,5-Diamino-6-(5-phospho-D-ribosylamino)pyrimidin-4(3H)-one => 5-Amino-6-(5'-phosphoribosylamino)uracil. 2,5-Diamino-6-(5-phospho-D-ribosylamino)pyrimidin-4(3H)-one + H2O <=> 5-Amino-6-(5'-phosphoribosylamino)uracil + Ammonia (R03459, EC 3.5.4.26). Catalysed by diaminohydroxyphosphoribosylaminopyrimidine deaminase / 5-amino-6-(5-phosphoribosylamino)uracil reductase: HAALTHF_28480n, HAALTHF_28490n.
(3) 5-Amino-6-(5'-phosphoribosylamino)uracil => 5-Amino-6-(5'-phospho-D-ribitylamino)uracil. 5-Amino-6-(5'-phospho-D-ribitylamino)uracil + NADP+ <=> 5-Amino-6-(5'-phosphoribosylamino)uracil + NADPH + H+ (R03458, EC 1.1.1.193). Catalysed by diaminohydroxyphosphoribosylaminopyrimidine deaminase / 5-amino-6-(5-phosphoribosylamino)uracil reductase: HAALTHF_28480n, HAALTHF_28490n.
(4) 5-Amino-6-(5'-phospho-D-ribitylamino)uracil => 5-Amino-6-(1-D-ribitylamino)uracil. 5-Amino-6-(5'-phospho-D-ribitylamino)uracil + H2O <=> 5-Amino-6-(1-D-ribitylamino)uracil + Orthophosphate (R07280, EC 3.1.3.104). Catalysed by FMN hydrolase / 5-amino-6-(5-phospho-D-ribitylamino)uracil phosphatase: HAALTHF_11430n.
(5) New starting compound: D-Ribulose 5-phosphate => L-3,4-Dihydroxybutan-2-one 4-phosphate. D-Ribulose 5-phosphate <=> L-3,4-Dihydroxybutan-2-one 4-phosphate + Formate (R07281, EC 4.1.99.12). Catalysed by 3,4-dihydroxy 2-butanone 4-phosphate synthase / GTP cyclohydrolase II: HAALTHF_28500n.
(6) 5-Amino-6-(1-D-ribitylamino)uracil + L-3,4-Dihydroxybutan-2-one 4-phosphate => 6,7-Dimethyl-8-(D-ribityl)lumazine. 5-Amino-6-(1-D-ribitylamino)uracil + L-3,4-Dihydroxybutan-2-one 4-phosphate <=> 6,7-Dimethyl-8-(D-ribityl)lumazine + 2 H2O + Orthophosphate (R04457, EC 2.5.1.78). Catalysed by 6,7-dimethyl-8-ribityllumazine synthase: HAALTHF_16220n, ribH1 (HAALTHF_28520n).
(7) 6,7-Dimethyl-8-(D-ribityl)lumazine => Riboflavin. 2 6,7-Dimethyl-8-(D-ribityl)lumazine <=> Riboflavin + 5-Amino-6-(1-D-ribitylamino)uracil (R00066, EC 2.5.1.9). Catalysed by riboflavin synthase: HAALTHF_34970n.
(8) Riboflavin => FMN. ATP + Riboflavin <=> ADP + FMN (R00549, EC 2.7.1.26). Catalysed by riboflavin kinase / FMN adenylyltransferase: HAALTHF_17470n.
(9) FMN => FAD. ATP + FMN <=> Diphosphate + FAD (R00161, EC 2.7.7.2). Catalysed by riboflavin kinase / FMN adenylyltransferase: HAALTHF_17470n.

Further reactions:
* FMN => Riboflavin. FMN + H2O <=> Riboflavin + Orthophosphate (R00548, EC 3.1.3.102). Catalysed by FMN hydrolase / 5-amino-6-(5-phospho-D-ribitylamino)uracil phosphatase: HAALTHF_11430n.
* Dimethylallyl diphosphate => Dimethylallyl phosphate. Dimethylallyl diphosphate + H2O <=> Dimethylallyl phosphate + Orthophosphate (R12896, EC 3.6.1.-). Catalysed by ADP-ribose diphosphatase: HAALTHF_29650n, HAALTHF_30160n.
* Prenol => Dimethylallyl phosphate. Prenol + ATP <=> Dimethylallyl phosphate + ADP (R12897, EC 2.7.1.-). Catalysed by hydroxyethylthiazole kinase: thiE (HAALTHF_05940n).

This pathway is Riboflavin metabolism - Vreelandella aquamarina Althf1.
KEGG pathway haxi00740
Class: Metabolism > Metabolism of cofactors and vitamins

Modules complete in this genome:
* Riboflavin biosynthesis, plants and bacteria, GTP => riboflavin/FMN/FAD (M00125)
